A KEGG organism pathway
Organism: Sporomusa ovata (Prokaryotes > Bacteria > other Bacillota > Sporomusa)
Derived from the reference map by orthology, which does not show that the pathway is active here.
Only part of this genome's gene assignments is listed here.

Reaction sequence 1 (genes listed for only part of it):
(1) Malonyl-[acyl-carrier protein] => Malonyl-[acp] methyl ester. Reaction R09543.
(2) Malonyl-[acp] methyl ester => 3-Ketoglutaryl-[acp] methyl ester. Malonyl-[acp] methyl ester + Malonyl-[acyl-carrier protein] <=> 3-Ketoglutaryl-[acp] methyl ester + CO2 + Acyl-carrier protein (R10115, EC 2.3.1.179). Catalysed by 3-oxoacyl-[acyl-carrier-protein] synthase II: fabF (SOV_17710).
(3) 3-Ketoglutaryl-[acp] methyl ester => 3-Hydroxyglutaryl-[acp] methyl ester. 3-Ketoglutaryl-[acp] methyl ester + NADPH + H+ <=> 3-Hydroxyglutaryl-[acp] methyl ester + NADP+ (R10116, EC 1.1.1.100). Catalysed by 3-oxoacyl-[acyl-carrier protein] reductase: fabG (SOV_17680).
(4) 3-Hydroxyglutaryl-[acp] methyl ester => Enoylglutaryl-[acp] methyl ester. 3-Hydroxyglutaryl-[acp] methyl ester <=> Enoylglutaryl-[acp] methyl ester + H2O (R10117, EC 4.2.1.59). Catalysed by 3-hydroxyacyl-[acyl-carrier-protein] dehydratase: fabZ (SOV_41120).
(5) Enoylglutaryl-[acp] methyl ester => Glutaryl-[acp] methyl ester. Reaction R10118.
(6) Glutaryl-[acp] methyl ester => 3-Ketopimeloyl-[acp] methyl ester. Glutaryl-[acp] methyl ester + Malonyl-[acyl-carrier protein] <=> 3-Ketopimeloyl-[acp] methyl ester + CO2 + Acyl-carrier protein (R10119, EC 2.3.1.179). Catalysed by 3-oxoacyl-[acyl-carrier-protein] synthase II: fabF.
(7) 3-Ketopimeloyl-[acp] methyl ester => 3-Hydroxypimeloyl-[acp] methyl ester. 3-Ketopimeloyl-[acp] methyl ester + NADPH + H+ <=> 3-Hydroxypimeloyl-[acp] methyl ester + NADP+ (R10120, EC 1.1.1.100). Catalysed by 3-oxoacyl-[acyl-carrier protein] reductase: fabG.
(8) 3-Hydroxypimeloyl-[acp] methyl ester => Enoylpimeloyl-[acp] methyl ester. 3-Hydroxypimeloyl-[acp] methyl ester <=> Enoylpimeloyl-[acp] methyl ester + H2O (R10121, EC 4.2.1.59). Catalysed by 3-hydroxyacyl-[acyl-carrier-protein] dehydratase: fabZ.
(9) Enoylpimeloyl-[acp] methyl ester => Pimeloyl-[acyl-carrier protein] methyl ester. Reaction R10122.
(10) Pimeloyl-[acyl-carrier protein] methyl ester => Pimeloyl-[acyl-carrier protein]. Reaction R09725.

Reaction sequence 2 (genes listed for only part of it):
(1) Pimelate => Pimeloyl-CoA. ATP + Pimelate + CoA <=> AMP + Diphosphate + Pimeloyl-CoA (R03209, EC 6.2.1.14). Catalysed by 6-carboxyhexanoate--CoA ligase: bioW (SOV_12430).
(2) Pimeloyl-CoA => 8-Amino-7-oxononanoate. Reaction R03210.
(3) 8-Amino-7-oxononanoate => 7,8-Diaminononanoate. S-Adenosyl-L-methionine + 8-Amino-7-oxononanoate <=> S-Adenosyl-4-methylthio-2-oxobutanoate + 7,8-Diaminononanoate (R03231, EC 2.6.1.62). Catalysed by adenosylmethionine---8-amino-7-oxononanoate aminotransferase: bioK (SOV_12460).
(4) 7,8-Diaminononanoate => Dethiobiotin. ATP + 7,8-Diaminononanoate + CO2 <=> ADP + Orthophosphate + Dethiobiotin (R03182, EC 6.3.3.3). Catalysed by dethiobiotin synthetase: bioD1 (SOV_12450).
(5) Dethiobiotin => Biotin. Dethiobiotin + Sulfur donor + 2 S-Adenosyl-L-methionine + 2 e- + 2 H+ <=> Biotin + 2 L-Methionine + 2 5'-Deoxyadenosine (R01078, EC 2.8.1.6). Catalysed by biotin synthase: bioB_3 (SOV_08490), bioB_4 (SOV_12410).

Further reactions:
- 8-Amino-7-(carboxyamino)nonanoate => Dethiobiotin. 8-Amino-7-(carboxyamino)nonanoate + ATP <=> Dethiobiotin + ADP + Orthophosphate (R12934, EC 6.3.3.3). Catalysed by dethiobiotin synthetase: bioD1.
- Biotin => Biotinyl-5'-AMP. ATP + Biotin <=> Diphosphate + Biotinyl-5'-AMP (R01074, EC 6.3.4.15). Catalysed by BirA family transcriptional regulator, biotin operon repressor / biotin---[acetyl-CoA-carboxylase] ligase: birA (SOV_03340).
- Biotinyl-5'-AMP => Holo-[carboxylase]. Biotinyl-5'-AMP + Apo-[carboxylase] <=> AMP + Holo-[carboxylase] (R05145, EC 6.3.4.15). Catalysed by BirA family transcriptional regulator, biotin operon repressor / biotin---[acetyl-CoA-carboxylase] ligase: birA.

This pathway is Biotin metabolism - Sporomusa ovata.
KEGG pathway sova00780
Class: Metabolism > Metabolism of cofactors and vitamins

Biotin (vitamin H or vitamin B7) is the essential cofactor of biotin-dependent carboxylases, such as pyruvate carboxylase and acetyl-CoA carboxylase. Mammals cannot synthesize biotin, while in bacteria, fungi, and plants it is synthesized from pimelate thioester through different pathways. In E. coli and many organisms, pimelate thioester is derived from malonyl-ACP. The pathway starts with the methylation to malonyl-ACP methyl ester, followed by the fatty acid chain elongation cycle to form pimeloyl-ACP methyl ester, which is then demethylated to form pimeloyl-ACP. Pimeloyl-ACP is converted to biotin through the final four steps in the biotin bicyclic ring assembly, which are conserved among biotin-producing organisms. In B. subtilis, biotin is derived from pimeloyl-ACP formed by oxidative cleavage of long-chain acyl-ACPs. Some bacteria synthesize biotin from pimeloyl-CoA derived from pimelate. Biotin is covalently attached to biotin-dependent carboxylase by biotin protein ligase, also known as holocarboxylase synthase in mammals, to form an active holocarboxylase. After degradation of the biotinylated carboxylase into biocytin, it is further degraded by biotinidase to release free biotin, which is recycled in holocarboxylase synthesis. Biotin is catabolized by beta-oxidation of the valeric acid side chain or oxidation of sulfur in the heterocyclic ring.
